Organism: Brachypodium distachyon
Source: MapMan bin assignment (PLAZA 5.0)

Genes assigned to this bin (1):
- LOC100829264 (cullin-associated NEDD8-dissociated protein 1)

MapMan bin: Protein homeostasis > ubiquitin-proteasome system > ubiquitin-fold protein conjugation > Cullin-based ubiquitylation complexes > SKP1-CUL1-FBX (SCF) E3 ubiquitin ligase complexes > adaptor protein exchange factor (CAND1)
Identifier: 19.2.2.8.1.5
Parent bin: Protein homeostasis > ubiquitin-proteasome system > ubiquitin-fold protein conjugation > Cullin-based ubiquitylation complexes > SKP1-CUL1-FBX (SCF) E3 ubiquitin ligase complexes
